Polyketide sugar unit biosynthesis - Brevundimonas albigilva
KEGG pathway balb00523
Organism: Brevundimonas albigilva (Prokaryotes > Bacteria > Alphaproteobacteria > Brevundimonas)
Derived from the reference map by orthology, which does not show that the pathway is active here.
Class: Metabolism > Metabolism of terpenoids and polyketides

[dTDP-L-Rha biosynthesis, Glc-1P => dTDP-L-Rha (module M00793, complete in this genome)]
1) D-Glucose 1-phosphate => dTDP-glucose. dTTP + D-Glucose 1-phosphate <=> Diphosphate + dTDP-glucose (R02328, EC 2.7.7.24). Catalysed by glucose-1-phosphate thymidylyltransferase: rfbA (M8231_12610).
2) dTDP-glucose => dTDP-4-oxo-6-deoxy-D-glucose. dTDP-glucose <=> dTDP-4-oxo-6-deoxy-D-glucose + H2O (R06513, EC 4.2.1.46). Catalysed by dTDP-glucose 4,6-dehydratase: rfbB (M8231_12620).
3) dTDP-4-oxo-6-deoxy-D-glucose <=> dTDP-4-dehydro-beta-L-rhamnose (R06514, EC 5.1.3.13). Catalysed by dTDP-4-dehydrorhamnose 3,5-epimerase: rfbC (M8231_12625).
4) dTDP-4-dehydro-beta-L-rhamnose => dTDP-L-rhamnose. dTDP-L-rhamnose + NADP+ <=> dTDP-4-dehydro-beta-L-rhamnose + NADPH + H+ (R02777, EC 1.1.1.133). Catalysed by dTDP-4-dehydrorhamnose reductase: rfbD (M8231_12615).

[Compounds on the reference map, across all species]
D-Glucose 1-phosphate; dTDP-4-dehydro-beta-L-rhamnose; dTDP-glucose; dTDP-6-deoxy-beta-L-talose; dTDP-L-rhamnose; dTDP-4-amino-4,6-dideoxy-D-glucose; dTDP-D-glucuronate; dTDP-3,4-dioxo-2,6-dideoxy-D-glucose; dTDP-D-fucose; dTDP-4-dimethylamino-4,6-dideoxy-5-C-methyl-D-allose; dTDP-4-oxo-5-C-methyl-L-rhamnose; dTDP-4-amino-4,6-dideoxy-5-C-methyl-D-allose; dTDP-4-oxo-6-deoxy-D-glucose; dTDP-3-oxo-6-deoxy-D-glucose; dTDP-3-oxo-4,6-dideoxy-D-glucose; dTDP-3-amino-3,4,6-trideoxy-D-glucose; dTDP-D-desosamine; dTDP-6-deoxy-D-allose; dTDP-3-methyl-4-oxo-2,6-dideoxy-L-allose; dTDP-L-mycarose; Maltol; dTDP-L-megosamine; dTDP-L-olivose; dTDP-L-oleandrose; dTDP-4-oxo-2,6-dideoxy-D-glucose; dTDP-3-amino-3,6-dideoxy-D-glucose; dTDP-4-oxo-6-deoxy-D-allose; dTDP-4-oxo-2,6-dideoxy-L-mannose; dTDP-4-oxo-2,6-dideoxy-D-allose; dTDP-D-mycaminose; dTDP-3-amino-2,3,6-trideoxy-4-keto-D-glucose; dTDP-5-dimethyl-L-lyxose; dTDP-3-oxo-2,6-dideoxy-D-glucose; dTDP-2,6-dideoxy-D-kanosamine; dTDP-D-angolosamine; dTDP-4-oxo-2,3,6-trideoxy-D-glucose; dTDP-4-amino-2,3,4,6-tetradeoxy-D-glucose; dTDP-D-forosamine; dTDP-3-methyl-4-oxo-2,6-dideoxy-D-glucose; dTDP-3-amino-3,6-dideoxy-alpha-D-galactopyranose; dTDP-3-dimethylamino-3,6-dideoxy-alpha-D-galactopyranose; dTDP-3-dehydro-6-deoxy-alpha-D-galactopyranose; dTDP-3-acetamido-3,6-dideoxy-alpha-D-galactopyranose; dTDP-alpha-D-fucofuranose; dTDP-3-O-methyl-4-oxo-2,6-dideoxy-L-mannose; dTDP-3-N,N-dimethylamino-2,3,6-trideoxy-4-keto-D-glucose; dTDP-3-N,N-dimethylamino-4-oxo-2,3,6-trideoxy-L-allose; dTDP-4-hydroxyamino-4,6-dideoxy-alpha-D-glucose; dTDP-4-deoxy-4-thio-alpha-D-digitoxose; dTDP-3-O-methyl-beta-L-rhamnose; dTDP-4-oxo-alpha-D-xylose; dTDP-4-oxo-2-deoxy-alpha-D-pentos-2-ene; dTDP-4-oxo-2-deoxy-beta-L-xylose; dTDP-4-amino-2,4-dideoxy-beta-L-xylose; dTDP-4-methylamino-2,4-dideoxy-beta-L-xylose; dTDP-4-ethylamino-3-O-methyl-2,4-dideoxy-L-threo-pentopyranose; dTDP-3-methyl-4-oxo-alpha-D-ribopyranose; dTDP-madurosamine

[Modules complete in this genome]
* dTDP-L-Rha biosynthesis, Glc-1P => dTDP-L-Rha (M00793)

[Related pathways]
* Novobiocin biosynthesis; Amino sugar and nucleotide sugar metabolism; Streptomycin biosynthesis
